salicylate biosynthesis

Organism: Sorghum bicolor
Source: SorghumCyc 1.0.1 (computationally predicted pathway/genome database)

Identifier: PWY-981
Synonyms: salicylic acid biosynthesis
Pathway class: Benzenoids; Aromatic Compounds
Linked pathways: (E)-cinnamoyl-CoA -> pinobanksin biosynthesis -> pinosylvin metabolism; salicylate -> volatile benzenoid biosynthesis I (ester formation); benzoate -> volatile benzenoid biosynthesis I (ester formation); benzoyl-CoA -> volatile benzenoid biosynthesis I (ester formation)
Expected taxonomic range: Embryophyta; Bacteria
Evidence: computational

Reactions in order:
1. L-phenylalanine => ammonia + trans-cinnamate (EC 4.3.1.5; PHENYLALANINE-AMMONIA-LYASE-RXN)
   enzyme: phenylalanine ammonia-lyase, putative, encoded by Sb01g014020.1 (SB01G014020.1), Sb06g022740.1 (SB06G022740.1), Sb06g022750.1 (SB06G022750.1), Sb04g026510.1 (SB04G026510.1), Sb04g026520.1 (SB04G026520.1), Sb04g026530.1 (SB04G026530.1), Sb04g026540.1 (SB04G026540.1), Sb04g026550.1 (SB04G026550.1), Sb04g026560.1 (SB04G026560.1)
2. trans-cinnamate + coenzyme A => (E)-cinnamoyl-CoA + H2O (EC 6.2.1.-; RXN-2001)
   no enzyme is linked to this step in the database
3. (E)-cinnamoyl-CoA + H2O => hydroxycinnamoyl-CoA (EC 4.2.1.17; RXN-2002)
   no enzyme is linked to this step in the database
4. hydroxycinnamoyl-CoA + NADP+ => oxocinnamoyl-CoA + NADPH (EC 1.1.1.35; RXN-2003)
   no enzyme is linked to this step in the database
5. oxocinnamoyl-CoA + coenzyme A => benzoyl-CoA + acetyl-CoA (EC 2.3.1.16; RXN-2006)
   no enzyme is linked to this step in the database
6. benzoyl-CoA => salicyloyl-CoA (RXN-2008)
   no enzyme is linked to this step in the database
7. salicyloyl-CoA + H2O => salicylate + coenzyme A (EC 3.1.2; RXN-2009)
   no enzyme is linked to this step in the database
8. benzoyl-CoA + H2O => benzoate + coenzyme A (RXN-2005)
   no enzyme is linked to this step in the database
   follows step 5
9. benzoate + NADPH + O2 => salicylate + NADP+ + H2O (EC 1.14.13.-; RXN-2007)
   no enzyme is linked to this step in the database
10. chorismate => isochorismate (EC 5.4.4.2; ISOCHORSYN-RXN)
   enzyme: outer plastidial membrane protein porin, putative, expressed, encoded by Sb03g026350.1 (SB03G026350.1), Sb03g032840.1 (SB03G032840.1), Sb01g043700.1 (SB01G043700.1), Sb02g022910.1 (SB02G022910.1), Sb02g022920.1 (SB02G022920.1), Sb01g047800.1 (SB01G047800.1), Sb09g026790.1 (SB09G026790.1)
11. isochorismate => salicylate + pyruvate (EC 4.2.99.21; RXN-1981)
   no enzyme is linked to this step in the database

Genes (16): Sb01g014020.1, Sb06g022740.1, Sb06g022750.1, Sb04g026510.1, Sb04g026520.1, Sb04g026530.1, Sb04g026540.1, Sb04g026550.1, Sb04g026560.1, Sb03g026350.1, Sb03g032840.1, Sb01g043700.1, Sb02g022910.1, Sb02g022920.1, Sb01g047800.1, Sb09g026790.1
